# Selenocompound metabolism - Cytobacillus kochii
KEGG pathway bko00450
Organism: Cytobacillus kochii (Prokaryotes > Bacteria > Bacilli > Cytobacillus)
Genes are placed on KEGG's reference pathway by orthology. The organism may not use every step.
Class: Metabolism > Metabolism of other amino acids

Reactions:
* L-Selenocysteine => L-Alanine + Hydrogen selenide. L-Selenocysteine + Reduced acceptor <=> Hydrogen selenide + L-Alanine + Acceptor (R03599, EC 4.4.1.16). Catalysed by cysteine desulfurase / selenocysteine lyase: CKF48_14605.
* Selenate => Adenylyl selenate. ATP + Selenate <=> Diphosphate + Adenylyl selenate (R04929, EC 2.7.7.4). Catalysed by sulfate adenylyltransferase: sat (CKF48_04595).
* L-Selenocystathionine => Selenohomocysteine. L-Selenocystathionine + H2O <=> Selenohomocysteine + Ammonia + Pyruvate (R04941, EC 4.4.1.13). Catalysed by cysteine-S-conjugate beta-lyase: CKF48_15040.
* Selenohomocysteine => L-Selenomethionine. Selenohomocysteine + 5-Methyltetrahydropteroyltri-L-glutamate <=> L-Selenomethionine + Tetrahydropteroyltri-L-glutamate (R09365, EC 2.1.1.13, 2.1.1.14). Catalysed by 5-methyltetrahydrofolate--homocysteine methyltransferase: metH (CKF48_10140); 5-methyltetrahydropteroyltriglutamate--homocysteine methyltransferase: metE (CKF48_09025); methionine synthase / methylenetetrahydrofolate reductase (NADH): CKF48_10135.
* L-Selenomethionine => Methaneselenol. L-Selenomethionine + H2O <=> Methaneselenol + Ammonia + 2-Oxobutanoate (R04770, EC 4.4.1.11). Catalysed by methionine-gamma-lyase: CKF48_16220.
* L-Selenomethionine => Selenomethionyl-tRNA(Met). ATP + L-Selenomethionine + tRNA(Met) <=> AMP + Diphosphate + Selenomethionyl-tRNA(Met) (R04773, EC 6.1.1.10). Catalysed by methionyl-tRNA synthetase: CKF48_08745, CKF48_10615.
* Selenite => Hydrogen selenide. Hydrogen selenide + 3 NADP+ + 3 H2O <=> Selenite + 3 NADPH + 5 H+ (R03596, EC 1.8.1.9). Catalysed by thioredoxin reductase (NADPH): CKF48_05115, CKF48_11595, trxB (CKF48_13870).
* Methylselenic acid => Methaneselenol. 2 NADPH + 2 H+ + Methylselenic acid <=> 2 NADP+ + 2 H2O + Methaneselenol (R09372, EC 1.8.1.9). Catalysed by thioredoxin reductase (NADPH): CKF48_05115, CKF48_11595, trxB.
